One subsystem of AGORA2 Enterococcus faecalis KB1, a genome-scale metabolic model of Enterococcus faecalis KB1, version 2.01: 5 reactions and 5 genes.

1. L-arabinitol:NADP oxidoreductase, EC 1.1.1.21
   L-arabinitol + NADP+ <-> L-arabinose + H+ + NADPH  (cytosol)
   Genes: Enterococcus_faecalis_KB1__.RAST.CDS.1615

2. D-mannonate hydrolyase, EC 4.2.1.8
   D-Mannonate -> 2-Dehydro-3-deoxy-D-gluconate + H2O  (cytosol)
   Genes: Enterococcus_faecalis_KB1__.RAST.CDS.200

3. 2-dehydro-3-deoxygluconokinase, EC 2.7.1.178, 2.7.1.45
   2-Dehydro-3-deoxy-D-gluconate + ATP -> 2-Dehydro-3-deoxy-D-gluconate 6-phosphate + ADP + H+  (cytosol)
   Genes: Enterococcus_faecalis_KB1__.RAST.CDS.992

4. L-ribulose-phosphate 4-epimerase, EC 5.1.3.4
   L-Ribulose 5-phosphate <-> D-xylulose 5-phosphate(2-)  (cytosol)
   Genes: Enterococcus_faecalis_KB1__.RAST.CDS.1609

5. Rhamnulokinase, EC 2.7.1.5
   ATP + L-xylulose <-> ADP + H+ + L-Xylulose 1-phosphate  (cytosol)
   Genes: Enterococcus_faecalis_KB1__.RAST.CDS.1000

Subsystem: Pentose and glucuronate interconversions